Target: Cenph
Organism: Mus musculus (translated from human by orthology)
Evidence: text mining, prediction, high-throughput screens or automatic expansion of pathway diagrams; not curated as such by hand
Identifier: Q9QYM8
Protein name: Centromere protein H

Text-mined or predicted regulation:
Transcription factors without a cited paper, each regulates transcription of Cenph: Cebpa, E2f4, Ets1, Fos, Foxa1, Gata3, Mitf, Stat1 [PAZAR, DoRothEA confidence D]; Foxj2 [ReMap, DoRothEA confidence D]